MapMan bin: Vesicle trafficking > post-Golgi trafficking > vesicle tethering
Species: Salvia bowleyana
Database: MapMan bin assignment (PLAZA 5.0)
Identifier: 22.3.4
Parent bin: Vesicle trafficking > post-Golgi trafficking
Child terms with annotated genes: Vesicle trafficking > post-Golgi trafficking > vesicle tethering > RAB-GTPase activities (40); Vesicle trafficking > post-Golgi trafficking > vesicle tethering > Golgin-mediated tethering (7); Vesicle trafficking > post-Golgi trafficking > vesicle tethering > RAB-GTPase activation (16); Vesicle trafficking > post-Golgi trafficking > vesicle tethering > RAB-GTPase guanyl-nucleotide exchange (1); Vesicle trafficking > post-Golgi trafficking > vesicle tethering > RAB-GTPase membrane association (20); Vesicle trafficking > post-Golgi trafficking > vesicle tethering > RAB5-RAB7-dependent pathway (7); Vesicle trafficking > post-Golgi trafficking > vesicle tethering > TRAPP-II complex-specific components (5); Vesicle trafficking > post-Golgi trafficking > vesicle tethering > TRAPP-III-complex-specific components (2); Vesicle trafficking > post-Golgi trafficking > vesicle tethering > GARP/EARP complexes (7); Vesicle trafficking > post-Golgi trafficking > vesicle tethering > HOPS/CORVET tethering complexes (9)

Vesicle trafficking > post-Golgi trafficking > vesicle tethering > RAB-GTPase activities (40):
SalBow1G0781 SalBow1G1086 SalBow1G3717 SalBow1G5511 SalBow2G1090 SalBow3G0126 SalBow3G0321 SalBow3G0368 SalBow3G1303 SalBow3G2043 SalBow3G2308 SalBow3G3072 SalBow3G3286 SalBow3G3500 SalBow3G3915 SalBow3G4105 SalBow3G4394 SalBow4G0199 SalBow4G1545 SalBow4G2552 SalBow5G1001 SalBow5G2548 SalBow5G3768 SalBow5G4301 SalBow5G4735
SalBow5G5414 SalBow6G0492 SalBow6G4414 SalBow6G4513 SalBow6G6003 SalBow6G6338 SalBow6G6467 SalBow6G6979 SalBow7G1941 SalBow7G2982 SalBow7G3101 SalBow7G4249 SalBow7G4434 SalBow7G4623 SalBow8G5000

Vesicle trafficking > post-Golgi trafficking > vesicle tethering > Golgin-mediated tethering (7):
SalBow3G4580, SalBow1G4576, SalBow7G4780, SalBow8G1100, SalBow5G5069, SalBow3G1665, SalBow8G1997

Vesicle trafficking > post-Golgi trafficking > vesicle tethering > RAB-GTPase activation (16):
- SalBow1G6782
- SalBow2G0725
- SalBow2G2136
- SalBow3G0327
- SalBow3G1319
- SalBow4G1262
- SalBow4G2749
- SalBow5G0408
- SalBow5G4773
- SalBow6G3785
- SalBow6G6762
- SalBow7G4161
- SalBow7G4178
- SalBow7G4376
- SalBow8G3965
- SalBow8G4524

Vesicle trafficking > post-Golgi trafficking > vesicle tethering > RAB-GTPase guanyl-nucleotide exchange (1):
SalBow7G4790

Vesicle trafficking > post-Golgi trafficking > vesicle tethering > RAB-GTPase membrane association (20):
- SalBow2G3586
- SalBow3G2664
- SalBow3G2878
- SalBow4G0992
- SalBow4G1793
- SalBow4G2331
- SalBow4G2358
- SalBow4G2947
- SalBow5G2076
- SalBow5G2082
- SalBow5G2615
- SalBow5G4168
- SalBow6G0977
- SalBow6G6172
- SalBow6G6326
- SalBow6G6883
- SalBow7G3972
- SalBow8G0133
- SalBow8G0363
- SalBow8G4458

Vesicle trafficking > post-Golgi trafficking > vesicle tethering > RAB5-RAB7-dependent pathway (7):
SalBow2G2196, SalBow2G2458, SalBow3G3602, SalBow3G4611, SalBow4G1113, SalBow7G2329, SalBow7G4391

Vesicle trafficking > post-Golgi trafficking > vesicle tethering > TRAPP-II complex-specific components (5):
- SalBow1G8746
- SalBow2G0733
- SalBow2G2854
- SalBow5G0288
- SalBow5G2226

Vesicle trafficking > post-Golgi trafficking > vesicle tethering > TRAPP-III-complex-specific components (2):
SalBow2G0432, SalBow3G0008

Vesicle trafficking > post-Golgi trafficking > vesicle tethering > GARP/EARP complexes (7):
- SalBow2G3626
- SalBow4G0084
- SalBow4G0334
- SalBow6G1408
- SalBow6G5048
- SalBow6G7193
- SalBow7G3129

Vesicle trafficking > post-Golgi trafficking > vesicle tethering > HOPS/CORVET tethering complexes (9):
SalBow3G1181, SalBow7G3995, SalBow8G2602, SalBow3G3735, SalBow8G4959, SalBow4G2572, SalBow4G2353, SalBow8G0583, SalBow3G1938
